# Protein biosynthesis > mRNA quality control > NMD Nonsense-Mediated Decay

Organism: Actinidia chinensis
Source: MapMan bin assignment (PLAZA 5.0)

Protein biosynthesis > mRNA quality control > NMD Nonsense-Mediated Decay > eRF1-eRF3 aberrant mRNA detection complex (4):
Actinidia10293, Actinidia30744, Actinidia35108, Actinidia37887

Protein biosynthesis > mRNA quality control > NMD Nonsense-Mediated Decay > SMG1C protein kinase complex (3):
- Actinidia27924
- Actinidia20425
- Actinidia34305

Protein biosynthesis > mRNA quality control > NMD Nonsense-Mediated Decay > effector protein (UPF1) (2):
- Actinidia10875
- Actinidia31478

Protein biosynthesis > mRNA quality control > NMD Nonsense-Mediated Decay > co-effector protein (UPF2) (1):
Actinidia03018

Protein biosynthesis > mRNA quality control > NMD Nonsense-Mediated Decay > co-effector protein (UPF3) (3):
- Actinidia00172
- Actinidia38991
- Actinidia26178

Protein biosynthesis > mRNA quality control > NMD Nonsense-Mediated Decay > effector protein (SMG7) (7):
Actinidia24454, Actinidia38162, Actinidia06965, Actinidia17692, Actinidia01818, Actinidia09259, Actinidia16384

Identifier: 17.3.2
Parent bin: Protein biosynthesis > mRNA quality control
Child terms with annotated genes: Protein biosynthesis > mRNA quality control > NMD Nonsense-Mediated Decay > eRF1-eRF3 aberrant mRNA detection complex (4); Protein biosynthesis > mRNA quality control > NMD Nonsense-Mediated Decay > SMG1C protein kinase complex (3); Protein biosynthesis > mRNA quality control > NMD Nonsense-Mediated Decay > effector protein (UPF1) (2); Protein biosynthesis > mRNA quality control > NMD Nonsense-Mediated Decay > co-effector protein (UPF2) (1); Protein biosynthesis > mRNA quality control > NMD Nonsense-Mediated Decay > co-effector protein (UPF3) (3); Protein biosynthesis > mRNA quality control > NMD Nonsense-Mediated Decay > effector protein (SMG7) (7)
